Organism: Prunus persica
Source: PlantRegMap
Method: promoter scan with the factor's binding motif, no further support

Genes with the motif in their promoter (1153):
Prupe.1G000500, Prupe.1G003500, Prupe.1G007200, Prupe.1G009700, Prupe.1G011300, Prupe.1G017200, Prupe.1G018300, Prupe.1G018900, Prupe.1G024400, Prupe.1G024900, Prupe.1G026700, Prupe.1G026800, Prupe.1G032700, Prupe.1G034900, Prupe.1G036300, Prupe.1G036900, Prupe.1G042300, Prupe.1G050300, Prupe.1G050400, Prupe.1G053800, Prupe.1G054300, Prupe.1G057400, Prupe.1G058300, Prupe.1G058800, Prupe.1G058900,
Prupe.1G061300, Prupe.1G063000, Prupe.1G065300, Prupe.1G069300, Prupe.1G069800, Prupe.1G070800, Prupe.1G070900, Prupe.1G076600, Prupe.1G077400, Prupe.1G081900, Prupe.1G082800, Prupe.1G085000, Prupe.1G089000, Prupe.1G090600, Prupe.1G094400, Prupe.1G095400, Prupe.1G102700, Prupe.1G103600, Prupe.1G113300, Prupe.1G116500, Prupe.1G117900, Prupe.1G122700, Prupe.1G123800, Prupe.1G135100, Prupe.1G136700,
Prupe.1G136800, Prupe.1G138900, Prupe.1G141400, Prupe.1G145800, Prupe.1G146500, Prupe.1G147300, Prupe.1G147700, Prupe.1G148000, Prupe.1G149500, Prupe.1G150300, Prupe.1G150900, Prupe.1G153400, Prupe.1G154900, Prupe.1G155200, Prupe.1G156700, Prupe.1G156900, Prupe.1G159800, Prupe.1G161300, Prupe.1G165100, Prupe.1G165200, Prupe.1G167000, Prupe.1G167900, Prupe.1G168000, Prupe.1G172700, Prupe.1G173700,
Prupe.1G174700, Prupe.1G175000, Prupe.1G179200, Prupe.1G180000, Prupe.1G185500, Prupe.1G186000, Prupe.1G187700, Prupe.1G188300, Prupe.1G191100, Prupe.1G191900, Prupe.1G193100, Prupe.1G199400, Prupe.1G200300, Prupe.1G203500, Prupe.1G206300, Prupe.1G207800, Prupe.1G208600, Prupe.1G210800, Prupe.1G213400, Prupe.1G217600, Prupe.1G219000, Prupe.1G219800, Prupe.1G222800, Prupe.1G225000, Prupe.1G227800,
Prupe.1G230100, Prupe.1G233900, Prupe.1G236000, Prupe.1G236400, Prupe.1G236900, Prupe.1G237100, Prupe.1G240600, Prupe.1G243200, Prupe.1G243700, Prupe.1G245500, Prupe.1G249300, Prupe.1G250600, Prupe.1G250700, Prupe.1G251900, Prupe.1G252100, Prupe.1G252800, Prupe.1G253900, Prupe.1G254300, Prupe.1G257200, Prupe.1G264300, Prupe.1G264500, Prupe.1G264700, Prupe.1G266300, Prupe.1G267100, Prupe.1G267600,
Prupe.1G270300, Prupe.1G273900, Prupe.1G274700, Prupe.1G276600, Prupe.1G277200, Prupe.1G277300, Prupe.1G278600, Prupe.1G280300, Prupe.1G280700, Prupe.1G281600, Prupe.1G281900, Prupe.1G284200, Prupe.1G290700, Prupe.1G293900, Prupe.1G294900, Prupe.1G295300, Prupe.1G296700, Prupe.1G298700, Prupe.1G299000, Prupe.1G299700, Prupe.1G301000, Prupe.1G301200, Prupe.1G307600, Prupe.1G307900, Prupe.1G310400,
Prupe.1G310900, Prupe.1G312700, Prupe.1G315400, Prupe.1G320100, Prupe.1G321600, Prupe.1G326100, Prupe.1G327100, Prupe.1G329400, Prupe.1G329500, Prupe.1G330000, Prupe.1G334400, Prupe.1G334600, Prupe.1G335100, Prupe.1G336200, Prupe.1G336700, Prupe.1G338300, Prupe.1G340700, Prupe.1G341300, Prupe.1G342700, Prupe.1G343900, Prupe.1G346700, Prupe.1G347200, Prupe.1G350100, Prupe.1G350900, Prupe.1G353200,
Prupe.1G354700, Prupe.1G358600, Prupe.1G360400, Prupe.1G366200, Prupe.1G366300, Prupe.1G366400, Prupe.1G366800, Prupe.1G367700, Prupe.1G371100, Prupe.1G372300, Prupe.1G372700, Prupe.1G375200, Prupe.1G387300, Prupe.1G388700, Prupe.1G393200, Prupe.1G399200, Prupe.1G405200, Prupe.1G408600, Prupe.1G409600, Prupe.1G412400, Prupe.1G413400, Prupe.1G413800, Prupe.1G419900, Prupe.1G420200, Prupe.1G420500,
Prupe.1G423500, Prupe.1G423700, Prupe.1G424200, Prupe.1G425200, Prupe.1G426000, Prupe.1G426400, Prupe.1G428200, Prupe.1G428600, Prupe.1G428900, Prupe.1G429000, Prupe.1G430000, Prupe.1G434800, Prupe.1G440500, Prupe.1G440700, Prupe.1G442000, Prupe.1G442300, Prupe.1G442700, Prupe.1G443300, Prupe.1G446700, Prupe.1G451400, Prupe.1G454800, Prupe.1G458000, Prupe.1G462300, Prupe.1G466400, Prupe.1G474200,
Prupe.1G488700, Prupe.1G489600, Prupe.1G494300, Prupe.1G499600, Prupe.1G500100, Prupe.1G503000, Prupe.1G505400, Prupe.1G510600, Prupe.1G512400, Prupe.1G514200, Prupe.1G516100, Prupe.1G518800, Prupe.1G521400, Prupe.1G523300, Prupe.1G524900, Prupe.1G531100, Prupe.1G531700, Prupe.1G534900, Prupe.1G535100, Prupe.1G536000, Prupe.1G537300, Prupe.1G540000, Prupe.1G544000, Prupe.1G545600, Prupe.1G546000,
Prupe.1G547600, Prupe.1G548800, Prupe.1G549900, Prupe.1G551300, Prupe.1G556400, Prupe.1G558900, Prupe.1G561100, Prupe.1G564800, Prupe.1G568600, Prupe.1G570900, Prupe.1G572500, Prupe.1G573700, Prupe.1G578700, Prupe.1G582300, Prupe.2G001800, Prupe.2G007900, Prupe.2G008800, Prupe.2G010900, Prupe.2G020200, Prupe.2G020500, Prupe.2G022900, Prupe.2G023200, Prupe.2G023800, Prupe.2G026100, Prupe.2G026500,
Prupe.2G028500, Prupe.2G030900, Prupe.2G031300, Prupe.2G032200, Prupe.2G033600, Prupe.2G035300, Prupe.2G038900, Prupe.2G040000, Prupe.2G040400, Prupe.2G042600, Prupe.2G042800, Prupe.2G043200, Prupe.2G048500, Prupe.2G048900, Prupe.2G050500, Prupe.2G051100, Prupe.2G053400, Prupe.2G053500, Prupe.2G053600, Prupe.2G053800, Prupe.2G053900, Prupe.2G054500, Prupe.2G059800, Prupe.2G064500, Prupe.2G066000,
Prupe.2G066200, Prupe.2G066500, Prupe.2G068700, Prupe.2G071200, Prupe.2G073000, Prupe.2G073300, Prupe.2G073500, Prupe.2G074700, Prupe.2G076000, Prupe.2G080400, Prupe.2G081800, Prupe.2G083100, Prupe.2G083400, Prupe.2G083600, Prupe.2G089200, Prupe.2G090200, Prupe.2G090400, Prupe.2G094300, Prupe.2G097800, Prupe.2G098500, Prupe.2G098600, Prupe.2G099500, Prupe.2G103000, Prupe.2G103200, Prupe.2G109100,
Prupe.2G110800, Prupe.2G114500, Prupe.2G117600, Prupe.2G122100, Prupe.2G122200, Prupe.2G123200, Prupe.2G128700, Prupe.2G131100, Prupe.2G131200, Prupe.2G131400, Prupe.2G131600, Prupe.2G134700, Prupe.2G139000, Prupe.2G139100, Prupe.2G141100, Prupe.2G145200, Prupe.2G146500, Prupe.2G147000, Prupe.2G147500, Prupe.2G147600, Prupe.2G149500, Prupe.2G149700, Prupe.2G151100, Prupe.2G154000, Prupe.2G157600,
Prupe.2G158000, Prupe.2G160700, Prupe.2G161100, Prupe.2G168400, Prupe.2G173300, Prupe.2G176100, Prupe.2G180800, Prupe.2G183500, Prupe.2G190200, Prupe.2G191900, Prupe.2G196900, Prupe.2G197800, Prupe.2G205700, Prupe.2G206100, Prupe.2G206400, Prupe.2G208600, Prupe.2G211100, Prupe.2G214400, Prupe.2G215000, Prupe.2G217100, Prupe.2G217200, Prupe.2G218200, Prupe.2G218400, Prupe.2G224600, Prupe.2G225500,
Prupe.2G227700, Prupe.2G228800, Prupe.2G230400, Prupe.2G233800, Prupe.2G233900, Prupe.2G236600, Prupe.2G237000, Prupe.2G238300, Prupe.2G239700, Prupe.2G241000, Prupe.2G250300, Prupe.2G252200, Prupe.2G252700, Prupe.2G253900, Prupe.2G254300, Prupe.2G256600, Prupe.2G257000, Prupe.2G258000, Prupe.2G260500, Prupe.2G265700, Prupe.2G266000, Prupe.2G268300, Prupe.2G269300, Prupe.2G273300, Prupe.2G276900,
Prupe.2G277600, Prupe.2G279900, Prupe.2G285400, Prupe.2G288500, Prupe.2G292100, Prupe.2G293400, Prupe.2G295800, Prupe.2G295900, Prupe.2G297000, Prupe.2G297700, Prupe.2G300600, Prupe.2G301500, Prupe.2G301600, Prupe.2G303500, Prupe.2G313700, Prupe.2G315500, Prupe.2G315800, Prupe.2G318300, Prupe.2G319700, Prupe.2G326400, Prupe.2G329200, Prupe.3G001000, Prupe.3G004400, Prupe.3G009400, Prupe.3G012900,
Prupe.3G015500, Prupe.3G017000, Prupe.3G017900, Prupe.3G018400, Prupe.3G027200, Prupe.3G029800, Prupe.3G034800, Prupe.3G036400, Prupe.3G042300, Prupe.3G046000, Prupe.3G048400, Prupe.3G049700, Prupe.3G051400, Prupe.3G053100, Prupe.3G055000, Prupe.3G056400, Prupe.3G062000, Prupe.3G062100, Prupe.3G064300, Prupe.3G066700, Prupe.3G069500, Prupe.3G071200, Prupe.3G077700, Prupe.3G079900, Prupe.3G080500,
Prupe.3G080600, Prupe.3G085700, Prupe.3G087700, Prupe.3G088300, Prupe.3G091000, Prupe.3G094900, Prupe.3G099400, Prupe.3G099500, Prupe.3G101600, Prupe.3G102100, Prupe.3G102600, Prupe.3G103700, Prupe.3G104400, Prupe.3G105000, Prupe.3G105700, Prupe.3G106900, Prupe.3G109500, Prupe.3G110500, Prupe.3G114000, Prupe.3G117300, Prupe.3G120900, Prupe.3G126100, Prupe.3G126200, Prupe.3G128300, Prupe.3G128600,
Prupe.3G132500, Prupe.3G133700, Prupe.3G138900, Prupe.3G139900, Prupe.3G142200, Prupe.3G144300, Prupe.3G144700, Prupe.3G148100, Prupe.3G148700, Prupe.3G149100, Prupe.3G151800, Prupe.3G152500, Prupe.3G154300, Prupe.3G161700, Prupe.3G164500, Prupe.3G166800, Prupe.3G167000, Prupe.3G167100, Prupe.3G168200, Prupe.3G168300, Prupe.3G171100, Prupe.3G171300, Prupe.3G172300, Prupe.3G175500, Prupe.3G182300,
Prupe.3G182800, Prupe.3G184700, Prupe.3G191200, Prupe.3G192400, Prupe.3G194600, Prupe.3G198300, Prupe.3G201100, Prupe.3G209300, Prupe.3G213100, Prupe.3G213800, Prupe.3G217600, Prupe.3G217700, Prupe.3G218300, Prupe.3G218400, Prupe.3G225100, Prupe.3G229200, Prupe.3G230500, Prupe.3G231900, Prupe.3G235900, Prupe.3G237900, Prupe.3G238300, Prupe.3G240600, Prupe.3G245500, Prupe.3G246100, Prupe.3G247900,
Prupe.3G249900, Prupe.3G250000, Prupe.3G253300, Prupe.3G257800, Prupe.3G260100, Prupe.3G263600, Prupe.3G267500, Prupe.3G269000, Prupe.3G272800, Prupe.3G272900, Prupe.3G284000, Prupe.3G288900, Prupe.3G291200, Prupe.3G295100, Prupe.3G295600, Prupe.3G298900, Prupe.3G302300, Prupe.3G303300, Prupe.3G308300, Prupe.3G308800, Prupe.3G310500, Prupe.3G313800, Prupe.3G314400, Prupe.3G315500, Prupe.4G002000,
Prupe.4G003800, Prupe.4G007900, Prupe.4G009000, Prupe.4G013000, Prupe.4G014600, Prupe.4G014900, Prupe.4G015700, Prupe.4G016900, Prupe.4G017000, Prupe.4G029800, Prupe.4G030500, Prupe.4G033200, Prupe.4G041400, Prupe.4G041500, Prupe.4G041800, Prupe.4G042000, Prupe.4G044600, Prupe.4G045600, Prupe.4G047200, Prupe.4G047800, Prupe.4G053500, Prupe.4G053600, Prupe.4G062600, Prupe.4G062900, Prupe.4G071700,
Prupe.4G080200, Prupe.4G084200, Prupe.4G089400, Prupe.4G089900, Prupe.4G096300, Prupe.4G101100, Prupe.4G101300, Prupe.4G102300, Prupe.4G106000, Prupe.4G106200, Prupe.4G107400, Prupe.4G108000, Prupe.4G109100, Prupe.4G110200, Prupe.4G111700, Prupe.4G121100, Prupe.4G125200, Prupe.4G125300, Prupe.4G127200, Prupe.4G128100, Prupe.4G137500, Prupe.4G138800, Prupe.4G143100, Prupe.4G144400, Prupe.4G145200,
Prupe.4G148900, Prupe.4G151700, Prupe.4G154500, Prupe.4G155000, Prupe.4G156200, Prupe.4G164100, Prupe.4G165700, Prupe.4G168100, Prupe.4G169000, Prupe.4G171900, Prupe.4G175500, Prupe.4G180100, Prupe.4G180200, Prupe.4G185300, Prupe.4G189500, Prupe.4G191700, Prupe.4G199900, Prupe.4G210600, Prupe.4G210700, Prupe.4G211400, Prupe.4G215500, Prupe.4G221200, Prupe.4G221800, Prupe.4G223900, Prupe.4G224400,
Prupe.4G224700, Prupe.4G233500, Prupe.4G233900, Prupe.4G235600, Prupe.4G236400, Prupe.4G236500, Prupe.4G242900, Prupe.4G245100, Prupe.4G248000, Prupe.4G256300, Prupe.4G260700, Prupe.4G262600, Prupe.4G264500, Prupe.4G266300, Prupe.4G266500, Prupe.4G269800, Prupe.4G269900, Prupe.4G273200, Prupe.4G273300, Prupe.4G273500, Prupe.4G274800, Prupe.4G275000, Prupe.4G275400, Prupe.4G278600, Prupe.4G279200,
Prupe.4G279400, Prupe.4G282400, Prupe.4G285300, Prupe.5G005300, Prupe.5G007500, Prupe.5G008700, Prupe.5G011600, Prupe.5G014500, Prupe.5G017100, Prupe.5G023300, Prupe.5G029500, Prupe.5G038200, Prupe.5G038300, Prupe.5G039400, Prupe.5G045200, Prupe.5G045500, Prupe.5G046500, Prupe.5G049500, Prupe.5G049800, Prupe.5G053400, Prupe.5G055000, Prupe.5G055500, Prupe.5G055900, Prupe.5G058900, Prupe.5G059300,
Prupe.5G061100, Prupe.5G067400, Prupe.5G067800, Prupe.5G072100, Prupe.5G072900, Prupe.5G073800, Prupe.5G074800, Prupe.5G080800, Prupe.5G083000, Prupe.5G084600, Prupe.5G087800, Prupe.5G090200, Prupe.5G097700, Prupe.5G098100, Prupe.5G101300, Prupe.5G102800, Prupe.5G109000, Prupe.5G110500, Prupe.5G116000, Prupe.5G117300, Prupe.5G119000, Prupe.5G119100, Prupe.5G119200, Prupe.5G125700, Prupe.5G129400,
Prupe.5G130300, Prupe.5G130400, Prupe.5G130900, Prupe.5G133200, Prupe.5G136200, Prupe.5G139800, Prupe.5G145100, Prupe.5G145700, Prupe.5G153200, Prupe.5G154600, Prupe.5G158900, Prupe.5G162700, Prupe.5G163900, Prupe.5G164200, Prupe.5G167400, Prupe.5G167500, Prupe.5G173500, Prupe.5G175500, Prupe.5G176200, Prupe.5G176300, Prupe.5G179500, Prupe.5G180100, Prupe.5G186100, Prupe.5G186200, Prupe.5G187700,
Prupe.5G188300, Prupe.5G199500, Prupe.5G208700, Prupe.5G212400, Prupe.5G213100, Prupe.5G213200, Prupe.5G213700, Prupe.5G214100, Prupe.5G214800, Prupe.5G216500, Prupe.5G217400, Prupe.5G229200, Prupe.5G231500, Prupe.5G233700, Prupe.5G233800, Prupe.5G240600, Prupe.5G241500, Prupe.5G241800, Prupe.5G242800, Prupe.6G000700, Prupe.6G004800, Prupe.6G012800, Prupe.6G014300, Prupe.6G016300, Prupe.6G018100,
Prupe.6G021900, Prupe.6G026200, Prupe.6G026800, Prupe.6G027200, Prupe.6G036500, Prupe.6G038100, Prupe.6G039300, Prupe.6G044800, Prupe.6G049900, Prupe.6G054400, Prupe.6G054800, Prupe.6G057900, Prupe.6G061700, Prupe.6G062100, Prupe.6G063900, Prupe.6G067200, Prupe.6G069000, Prupe.6G073800, Prupe.6G077000, Prupe.6G081000, Prupe.6G082700, Prupe.6G083000, Prupe.6G086100, Prupe.6G086500, Prupe.6G088000,
Prupe.6G092100, Prupe.6G094600, Prupe.6G102800, Prupe.6G104200, Prupe.6G106000, Prupe.6G106700, Prupe.6G106800, Prupe.6G110400, Prupe.6G111700, Prupe.6G113000, Prupe.6G117100, Prupe.6G117200, Prupe.6G118700, Prupe.6G122500, Prupe.6G127800, Prupe.6G130800, Prupe.6G131000, Prupe.6G135000, Prupe.6G140700, Prupe.6G141700, Prupe.6G142000, Prupe.6G142900, Prupe.6G146600, Prupe.6G147500, Prupe.6G150900,
Prupe.6G151000, Prupe.6G151400, Prupe.6G158500, Prupe.6G159000, Prupe.6G168700, Prupe.6G171600, Prupe.6G172000, Prupe.6G173300, Prupe.6G173900, Prupe.6G176700, Prupe.6G178800, Prupe.6G181400, Prupe.6G183800, Prupe.6G187700, Prupe.6G195000, Prupe.6G203800, Prupe.6G203900, Prupe.6G204200, Prupe.6G204300, Prupe.6G207900, Prupe.6G224200, Prupe.6G224600, Prupe.6G226800, Prupe.6G228100, Prupe.6G235100,
Prupe.6G240100, Prupe.6G240200, Prupe.6G244200, Prupe.6G247000, Prupe.6G247600, Prupe.6G247800, Prupe.6G252700, Prupe.6G252800, Prupe.6G260700, Prupe.6G261000, Prupe.6G261800, Prupe.6G265700, Prupe.6G273500, Prupe.6G273900, Prupe.6G275000, Prupe.6G276400, Prupe.6G278500, Prupe.6G278700, Prupe.6G280300, Prupe.6G280600, Prupe.6G280800, Prupe.6G282200, Prupe.6G283500, Prupe.6G287700, Prupe.6G287800,
Prupe.6G291200, Prupe.6G291300, Prupe.6G295100, Prupe.6G299500, Prupe.6G301700, Prupe.6G301800, Prupe.6G302600, Prupe.6G303600, Prupe.6G310200, Prupe.6G311100, Prupe.6G312900, Prupe.6G313800, Prupe.6G314200, Prupe.6G319900, Prupe.6G324100, Prupe.6G324400, Prupe.6G324500, Prupe.6G324600, Prupe.6G329900, Prupe.6G330000, Prupe.6G335700, Prupe.6G338600, Prupe.6G344100, Prupe.6G344900, Prupe.6G348600,
Prupe.6G350700, Prupe.6G352700, Prupe.6G352800, Prupe.6G353100, Prupe.6G354500, Prupe.6G356800, Prupe.6G357500, Prupe.6G357600, Prupe.6G358300, Prupe.6G360300, Prupe.6G363300, Prupe.6G365600, Prupe.7G001100, Prupe.7G002000, Prupe.7G002100, Prupe.7G002300, Prupe.7G004500, Prupe.7G005100, Prupe.7G006900, Prupe.7G007000, Prupe.7G007600, Prupe.7G009300, Prupe.7G010900, Prupe.7G011600, Prupe.7G013500,
Prupe.7G014400, Prupe.7G016900, Prupe.7G017300, Prupe.7G017500, Prupe.7G018100, Prupe.7G019500, Prupe.7G020800, Prupe.7G023500, Prupe.7G024900, Prupe.7G026200, Prupe.7G026300, Prupe.7G027100, Prupe.7G027200, Prupe.7G032000, Prupe.7G032700, Prupe.7G033300, Prupe.7G033400, Prupe.7G035200, Prupe.7G036000, Prupe.7G041400, Prupe.7G042000, Prupe.7G042800, Prupe.7G044100, Prupe.7G044700, Prupe.7G049500,
Prupe.7G051700, Prupe.7G053200, Prupe.7G054100, Prupe.7G055800, Prupe.7G060300, Prupe.7G063700, Prupe.7G068000, Prupe.7G075400, Prupe.7G081200, Prupe.7G085900, Prupe.7G087800, Prupe.7G092200, Prupe.7G093000, Prupe.7G093600, Prupe.7G095000, Prupe.7G097100, Prupe.7G105700, Prupe.7G107300, Prupe.7G108400, Prupe.7G109700, Prupe.7G111400, Prupe.7G115900, Prupe.7G116300, Prupe.7G116700, Prupe.7G119100,
Prupe.7G119200, Prupe.7G121500, Prupe.7G123700, Prupe.7G128600, Prupe.7G129200, Prupe.7G130700, Prupe.7G132300, Prupe.7G133300, Prupe.7G133700, Prupe.7G136500, Prupe.7G138100, Prupe.7G139800, Prupe.7G139900, Prupe.7G141000, Prupe.7G153800, Prupe.7G154000, Prupe.7G156200, Prupe.7G158700, Prupe.7G160700, Prupe.7G162400, Prupe.7G163300, Prupe.7G164400, Prupe.7G166700, Prupe.7G171200, Prupe.7G174000,
Prupe.7G175900, Prupe.7G179500, Prupe.7G180800, Prupe.7G181100, Prupe.7G183800, Prupe.7G188100, Prupe.7G190600, Prupe.7G193600, Prupe.7G193900, Prupe.7G199400, Prupe.7G200900, Prupe.7G202600, Prupe.7G203000, Prupe.7G203300, Prupe.7G203500, Prupe.7G204200, Prupe.7G206200, Prupe.7G207900, Prupe.7G212100, Prupe.7G212700, Prupe.7G220700, Prupe.7G221000, Prupe.7G224800, Prupe.7G226800, Prupe.7G228500,
Prupe.7G229500, Prupe.7G232100, Prupe.7G235400, Prupe.7G239900, Prupe.7G240300, Prupe.7G242300, Prupe.7G243000, Prupe.7G243100, Prupe.7G243300, Prupe.7G243800, Prupe.7G244400, Prupe.7G245600, Prupe.7G249100, Prupe.7G249900, Prupe.7G250000, Prupe.7G251500, Prupe.7G260200, Prupe.7G260500, Prupe.7G264800, Prupe.7G265800, Prupe.7G265900, Prupe.7G268400, Prupe.7G268500, Prupe.7G268600, Prupe.7G269300,
Prupe.8G001100, Prupe.8G001900, Prupe.8G002100, Prupe.8G003500, Prupe.8G003600, Prupe.8G004300, Prupe.8G008000, Prupe.8G008200, Prupe.8G008400, Prupe.8G009200, Prupe.8G009700, Prupe.8G012500, Prupe.8G024400, Prupe.8G027800, Prupe.8G030300, Prupe.8G034800, Prupe.8G035100, Prupe.8G036500, Prupe.8G038000, Prupe.8G038200, Prupe.8G040800, Prupe.8G046200, Prupe.8G046600, Prupe.8G047800, Prupe.8G048900,
Prupe.8G049600, Prupe.8G049900, Prupe.8G053000, Prupe.8G053100, Prupe.8G054700, Prupe.8G057200, Prupe.8G057900, Prupe.8G062200, Prupe.8G062900, Prupe.8G064400, Prupe.8G065400, Prupe.8G066100, Prupe.8G067000, Prupe.8G067100, Prupe.8G068000, Prupe.8G068600, Prupe.8G069200, Prupe.8G072100, Prupe.8G073200, Prupe.8G075200, Prupe.8G076700, Prupe.8G084200, Prupe.8G084300, Prupe.8G084500, Prupe.8G087500,
Prupe.8G088500, Prupe.8G092100, Prupe.8G098100, Prupe.8G102400, Prupe.8G102500, Prupe.8G106000, Prupe.8G111900, Prupe.8G116200, Prupe.8G117900, Prupe.8G118300, Prupe.8G121900, Prupe.8G122400, Prupe.8G122700, Prupe.8G125000, Prupe.8G125100, Prupe.8G125400, Prupe.8G127400, Prupe.8G127900, Prupe.8G129300, Prupe.8G129800, Prupe.8G133200, Prupe.8G133300, Prupe.8G135600, Prupe.8G156000, Prupe.8G157400,
Prupe.8G157900, Prupe.8G162400, Prupe.8G162900, Prupe.8G165700, Prupe.8G171600, Prupe.8G174800, Prupe.8G177300, Prupe.8G186300, Prupe.8G190800, Prupe.8G193100, Prupe.8G193700, Prupe.8G196900, Prupe.8G197000, Prupe.8G197500, Prupe.8G198300, Prupe.8G198600, Prupe.8G199700, Prupe.8G200900, Prupe.8G201900, Prupe.8G206800, Prupe.8G207000, Prupe.8G207600, Prupe.8G208300, Prupe.8G209900, Prupe.8G214600,
Prupe.8G221200, Prupe.8G226200, Prupe.8G226300, Prupe.8G228600, Prupe.8G239800, Prupe.8G239900, Prupe.8G240200, Prupe.8G244000, Prupe.8G245000, Prupe.8G248300, Prupe.8G248800, Prupe.8G250400, Prupe.8G252700, Prupe.8G253600, Prupe.8G253700, Prupe.8G253800, Prupe.8G258600, Prupe.8G260200, Prupe.8G264300, Prupe.8G265700, Prupe.8G267500, Prupe.8G267600, Prupe.8G268000, Prupe.8G269500, Prupe.8G270800,
Prupe.8G271300, Prupe.I004400, Prupe.I005200

Regulon: Prupe.1G546100 targets
